Fatty acids biosynthesis in Sulfurospirillum barnesii SES-3

Genome GCF_000265295.1 (Campylobacterota); 10 of 15 orthologous groups present.

- AccA, Acetyl-CoA carboxylase alpha subunit (COG0825; EC 6.4.1.2): SULBA_RS09530 (WP_014770084.1, 312 aa)
  hydrogencarbonate + acetyl-CoA + ATP = malonyl-CoA + ADP + phosphate + H(+)
- AccB, Biotin carboxyl carrier protein (COG0511): SULBA_RS03270 (WP_014768846.1, 602 aa), SULBA_RS12015 (WP_014770564.1, 158 aa)
- AccD, Acetyl-CoA carboxylase beta subunit (COG0777; EC 6.4.1.2): SULBA_RS02920 (WP_014768777.1, 292 aa)
  hydrogencarbonate + acetyl-CoA + ATP = malonyl-CoA + ADP + phosphate + H(+)
- FabD, Malonyl CoA-acyl carrier protein transacylase (COG0331; EC 2.3.1.39): SULBA_RS02885 (WP_014768770.1, 307 aa)
  holo-[ACP] + malonyl-CoA = malonyl-[ACP] + CoA
- FabH, 3-oxoacyl-[acyl-carrier-protein] synthase III (COG0332; EC 2.3.1.41;EC 2.3.1.180): SULBA_RS01225 (WP_014768457.1, 330 aa), SULBA_RS09220 (WP_014770021.1, 335 aa), SULBA_RS11150 (WP_014770395.1, 380 aa)
  a fatty acyl-[ACP] + malonyl-[ACP] + H(+) = a 3-oxoacyl-[ACP] + holo-[ACP] + CO2; malonyl-[ACP] + acetyl-CoA + H(+) = 3-oxobutanoyl-[ACP] + CO2 + CoA
- FabG, 3-oxoacyl-[acyl-carrier-protein] reductase (COG1028; EC 1.1.1.100): SULBA_RS05960 (WP_014769378.1, 255 aa), SULBA_RS09545 (WP_014770087.1, 247 aa), SULBA_RS11075 (WP_014770380.1, 229 aa)
  a (3R)-hydroxyacyl-[ACP] + NADP(+) = a 3-oxoacyl-[ACP] + NADPH + H(+)
- FabA, 3-hydroxymyristoyl/3-hydroxydecanoyl-[acyl carrier protein] dehydratase (COG0764; EC 4.2.1.59): SULBA_RS00995 (WP_014768412.1, 149 aa), SULBA_RS11055 (WP_014770376.1, 108 aa)
  a (3R)-hydroxyacyl-[ACP] = a (2E)-enoyl-[ACP] + H2O
- FabI, Enoyl-[acyl-carrier-protein] reductase (COG0623; EC 1.3.1.9): SULBA_RS02340 (WP_014768667.1, 273 aa)
  a 2,3-saturated acyl-[ACP] + NAD(+) = a (2E)-enoyl-[ACP] + NADH + H(+)
- FabB, 3-oxoacyl-[acyl-carrier-protein] synthase (COG0304; EC 2.3.1.41): SULBA_RS09535 (WP_014770085.1, 402 aa), SULBA_RS11120 (WP_014770389.1, 385 aa), SULBA_RS11175 (WP_245391412.1, 375 aa)
  a fatty acyl-[ACP] + malonyl-[ACP] + H(+) = a 3-oxoacyl-[ACP] + holo-[ACP] + CO2
- AcpP, Acyl carrier protein (COG0236): SULBA_RS03715 (WP_014768934.1, 1610 aa), SULBA_RS09540 (WP_014770086.1, 76 aa), SULBA_RS11115 (WP_014770388.1, 88 aa), SULBA_RS11180 (WP_014770401.1, 83 aa)
Not found in this genome: AccC (COG0439), PaaJ (COG0183), FadB (COG1250), CaiD (COG1024), CaiA (COG1960)
